A KEGG organism pathway
Organism: Clavelina lepadiformis (light-bulb sea squirt) (Eukaryotes > Animals > other Chordates > Tunicates)
Projected from a reference pathway through KEGG orthologs, so not all of it need apply to this organism.
Only part of this genome's gene assignments is listed here.

Interactions and regulation (reference wiring, genes placed by orthology)
  Key: -> activation, -| inhibition, => induced expression, =| repressed expression, --- binding, -+- dissociation, ..> indirect effect, -/- lost interaction, ... state change.
  143448816 [AMFR] -> the complex of 143447090 [RP-L40e]/143445047 [RP-S27Ae]/143462770 [UBB_C] + 143445157 [MFN2]/143462577 [FKBP8]/143447453 [TOM70] (ubiquitination)
  the complex of 143449547 [PINK1] + 143446788 [TOM40] + 143447453 [TOM70] + 143446885 [TOM20] -> 143452709 [SIAH1]; 143444285 [ARIH1]; 143468125 [BECN]
  143444285 [ARIH1] -> the complex of 143447090 [RP-L40e]/143445047 [RP-S27Ae]/143462770 [UBB_C] + 143445157 [MFN2]/143462577 [FKBP8]/143447453 [TOM70] (ubiquitination)
  143452709 [SIAH1] -> the complex of 143447090 [RP-L40e]/143445047 [RP-S27Ae]/143462770 [UBB_C] + 143445157 [MFN2]/143462577 [FKBP8]/143447453 [TOM70] (ubiquitination)
  143445429 [HUWE1] -> the complex of 143447090 [RP-L40e]/143445047 [RP-S27Ae]/143462770 [UBB_C] + 143445157 [MFN2]/143462577 [FKBP8]/143447453 [TOM70] (ubiquitination)
  143445707 [MUL1] -> the complex of 143447090 [RP-L40e]/143445047 [RP-S27Ae]/143462770 [UBB_C] + 143445157 [MFN2]/143462577 [FKBP8]/143447453 [TOM70] (ubiquitination)
  143460661 [TBK1] -> 143469062 [SQSTM1] (phosphorylation)
  143469062 [SQSTM1] --- 143450879 [GABARAP]
  143470254 [USP30] -| 143445157 [MFN2]/143462577 [FKBP8]/143447453 [TOM70]
  143445157 [MFN2]/143462577 [FKBP8]/143447453 [TOM70] --- 143465111 [TAX1BP1]; 143469062 [SQSTM1]
  143465111 [TAX1BP1] --- 143450879 [GABARAP]
  143450359 [CSNK2B] -| 143449685 [FUNDC1] (phosphorylation)
  143449685 [FUNDC1] --- 143450879 [GABARAP]
  143462853 [PGAM5] -| 143449685 [FUNDC1] (dephosphorylation)
  143465827 [BNIP3] --- 143450879 [GABARAP]
  143459749 [EIF2AK3] -> 143446901 [EIF2S1] (phosphorylation)
  143465757 [KRAS] group (143465757 [KRAS], 143466193 [KRAS], 143460726 [MRAS], 143459210 [RRAS2]) -> 143445205 [HIF1A] (indirect effect)
  143445205 [HIF1A] => 143465827 [BNIP3]
  143448257 [JNK] -> 143459208 [JUN] (phosphorylation)
  143462577 [FKBP8] --- 143450879 [GABARAP]
  143445707 [MUL1] --- 143450879 [GABARAP]
  143470829 [PHB2] --- 143450879 [GABARAP]
  143446547 [RABGEF1] -> 143469040 [RAB5B]/143462194 [RAB5C]

Genes
  143447090: ubiquitin-large subunit ribosomal protein L40e [K02927]
  143445047: ubiquitin-small subunit ribosomal protein S27Ae [K02977]
  143450359: casein kinase II subunit beta [K03115]
  143446901: translation initiation factor 2 subunit 1 [K03237]
  143448257: mitogen-activated protein kinase 8/9/10 (c-Jun N-terminal kinase) [K04440; EC 2.7.11.24]
  143459208: transcription factor AP-1 [K04448]
  143469134: tumor protein p53 [K04451]
  143452709: E3 ubiquitin-protein ligase SIAH1 [K04506; EC 2.3.2.27]
  143460661: TANK-binding kinase 1 [K05410; EC 2.7.11.10]
  143449547: PTEN induced putative kinase 1 [K05688; EC 2.7.11.1]
  143445157: mitofusin 2 [K06030; EC 3.6.5.-]
  143465757: ras-related protein Rap-1-like [K07827]
  143466193: ras-related protein Rap-1-like [K07827]
  143459210: Ras-related protein R-Ras2 [K07830]
  143460726: Ras-related protein M-Ras [K07831]
  143469040: Ras-related protein Rab-5B [K07888]
  143462194: Ras-related protein Rab-5C [K07889]
  143445205: hypoxia-inducible factor 1 alpha [K08268]
  143468125: beclin [K08334]
  143450879: GABA(A) receptor-associated protein [K08341]
  143462770: ubiquitin B/C [K08770]
  143459749: eukaryotic translation initiation factor 2-alpha kinase 3 [K08860; EC 2.7.11.1]
  143445375: transcription factor E3 [K09105]
  143462577: FK506-binding protein 8 [K09574; EC 5.2.1.8]
  143445429: E3 ubiquitin-protein ligase HUWE1 [K10592; EC 2.3.2.26]
  143448816: E3 ubiquitin-protein ligase AMFR [K10636; EC 2.3.2.36]
  143446788: mitochondrial import receptor subunit TOM40 [K11518]
  143470254: ubiquitin carboxyl-terminal hydrolase 30 [K11851; EC 3.4.19.12]
  143444285: ariadne-1 [K11968; EC 2.3.2.31]
  143459312: transitional endoplasmic reticulum ATPase [K13525]
  143469062: sequestosome 1 [K14381]
  143465827: BCL2/adenovirus E1B 19 kDa protein-interacting protein 3 [K15464]
  143462853: serine/threonine-protein phosphatase PGAM5 [K15637; EC 3.1.3.16]
  143445707: E3 ubiquitin-protein ligase MUL1 [K15688; EC 2.3.2.27]
  143470829: prohibitin 2 [K17081]
  143447453: mitochondrial import receptor subunit TOM70 [K17768]
  143446885: mitochondrial import receptor subunit TOM20 [K17770]
  143451696: autophagy-related protein 9 [K17907]
  143450231: mitochondrial fission 1 protein [K17969]
  143449685: FUN14 domain-containing protein 1 [K17986]
  143446547: Rab5 GDP/GTP exchange factor [K20131]
  143460508: vacuolar fusion protein MON1 [K20195]
  143465111: Tax1-binding protein 1 [K21347]
  143451927: vacuolar fusion protein CCZ1, animal type [K27045]

This pathway is Mitophagy - animal - Clavelina lepadiformis (light-bulb sea squirt).
KEGG pathway clep04137
Class: Cellular Processes > Transport and catabolism
